Alanine, aspartate and glutamate metabolism - Fervidobacterium pennivorans
KEGG pathway fpe00250
Organism: Fervidobacterium pennivorans (Prokaryotes > Bacteria > Thermotogota > Fervidobacterium)
The steps and any description are KEGG's general ones. This genome's genes are matched to them by orthology.
Class: Metabolism > Amino acid metabolism

Reactions:
- L-Glutamate <=> Ammonia + 2-Oxoglutarate. L-Glutamate + NAD+ + H2O <=> 2-Oxoglutarate + Ammonia + NADH + H+ (R00243, EC 1.4.1.3). Catalysed by glutamate dehydrogenase (NAD(P)+): Ferpe_1357.
- L-Glutamate <=> Ammonia + 2-Oxoglutarate. L-Glutamate + NADP+ + H2O <=> 2-Oxoglutarate + Ammonia + NADPH + H+ (R00248, EC 1.4.1.13, 1.4.1.3). Catalysed by glutamate dehydrogenase (NAD(P)+): Ferpe_1357; glutamate synthase (NADPH) small chain: Ferpe_2010.
- L-Glutamine + 2-Oxoglutarate => L-Glutamate. 2 L-Glutamate + NADP+ <=> L-Glutamine + 2-Oxoglutarate + NADPH + H+ (R00114, EC 1.4.1.13). Catalysed by glutamate synthase (NADPH) small chain: Ferpe_2010.
- L-Glutamate => L-Glutamine. ATP + L-Glutamate + Ammonia <=> ADP + Orthophosphate + L-Glutamine (R00253, EC 6.3.1.2). Catalysed by glutamine synthetase: Ferpe_0791, Ferpe_1870.
- L-Glutamine => Ammonia + L-Glutamate. L-Glutamine + H2O <=> L-Glutamate + Ammonia (R00256, EC 3.5.1.2). Catalysed by phosphoribosylformylglycinamidine synthase subunit PurQ / glutaminase: Ferpe_1375.
- L-Glutamine => D-Glucosamine 6-phosphate. L-Glutamine + D-Fructose 6-phosphate <=> L-Glutamate + D-Glucosamine 6-phosphate (R00768, EC 2.6.1.16). Catalysed by glutamine---fructose-6-phosphate transaminase (isomerizing): Ferpe_1024, Ferpe_1052.
- L-Glutamine => 5-Phosphoribosylamine. 5-Phosphoribosylamine + Diphosphate + L-Glutamate <=> L-Glutamine + 5-Phospho-alpha-D-ribose 1-diphosphate + H2O (R01072, EC 2.4.2.14). Catalysed by amidophosphoribosyltransferase: Ferpe_1965.
- (S)-1-Pyrroline-5-carboxylate <=> L-Glutamate. (S)-1-Pyrroline-5-carboxylate + NAD+ + 2 H2O <=> L-Glutamate + NADH + H+ (R00707, EC 1.2.1.88). Catalysed by 1-pyrroline-5-carboxylate dehydrogenase: Ferpe_1995.
- (S)-1-Pyrroline-5-carboxylate <=> L-Glutamate. (S)-1-Pyrroline-5-carboxylate + NADP+ + 2 H2O <=> L-Glutamate + NADPH + H+ (R00708, EC 1.2.1.88). Catalysed by 1-pyrroline-5-carboxylate dehydrogenase: Ferpe_1995.
- L-Aspartate <=> Oxaloacetate. L-Aspartate + 2-Oxoglutarate <=> Oxaloacetate + L-Glutamate (R00355, EC 2.6.1.1). Catalysed by aspartate aminotransferase: Ferpe_1083, Ferpe_1560.
- L-Aspartate => Fumarate. L-Aspartate <=> Fumarate + Ammonia (R00490, EC 4.3.1.1). Catalysed by aspartate ammonia-lyase: Ferpe_0281.
- L-Aspartate => N6-(1,2-Dicarboxyethyl)-AMP. GTP + IMP + L-Aspartate <=> GDP + Orthophosphate + N6-(1,2-Dicarboxyethyl)-AMP (R01135, EC 6.3.4.4). Catalysed by adenylosuccinate synthase: Ferpe_1656.
- N6-(1,2-Dicarboxyethyl)-AMP => Fumarate. N6-(1,2-Dicarboxyethyl)-AMP <=> Fumarate + AMP (R01083, EC 4.3.2.2). Catalysed by adenylosuccinate lyase: Ferpe_1988.
- L-Aspartate => N-Carbamoyl-L-aspartate. Carbamoyl phosphate + L-Aspartate <=> Orthophosphate + N-Carbamoyl-L-aspartate (R01397, EC 2.1.3.2). Catalysed by aspartate carbamoyltransferase: Ferpe_0278.

Other genes on the map:
- Ferpe_1903: L-asparaginase/GlutRNAGln amidotransferase subunit
